# prostaglandin D2 signaling pathway

Organism: Mus musculus
Source: Rat Genome Database Pathway Ontology annotations
Evidence codes: ISO sequence orthology

Prostaglandin D2 signaling exerts important functions in the central nervous system (CNS) that among others, include the regulation of sleep and the perception of pain. The two D2 receptors are G-protein coupled receptors (GPCR).

Genes annotated directly: ISO from SMPDB (6):
- Adcy2 (adenylate cyclase 2)
- Gnas (GNAS complex locus)
- Gnb1 (guanine nucleotide binding protein (G protein), beta 1)
- Gng12 (guanine nucleotide binding protein (G protein), gamma 12)
- Prkacb (protein kinase, cAMP dependent, catalytic, beta)
- Ptgdr (prostaglandin D receptor)

Identifier: PW:0001530
Parent terms: is a prostaglandin signaling pathway
